Urea degradation in Roseospira navarrensis

Class: Nitrogen metabolism. Proteins placed by automatic annotation (unreviewed entries).

Sub-pathway: CO(2) and NH(3) from urea (urease route)
Step 1 of 1: urease (EC 3.5.1.5). Genes: ureC (GHC57_04780, A0A7X1ZC46), ureA (GHC57_04790, A0A7X1ZC49), ureC (GHC57_13395, A0A7X1ZFA6), ureA (GHC57_13405, A0A7X1ZH45), ureB (GHC57_13400, A0A7X1ZHV3)
  urea + 2 H2O + H(+) = hydrogencarbonate + 2 NH4(+) [RHEA:20557]
